Organism: Thermoflexus hugenholtzii, genome GCF_018771565.1 (Chloroflexota); 1 of 17 orthologous groups of one pathway present.

- Ycf3, Photosystem I assembly protein Ycf3, contains TPR repeats (COG5713): KNN16_RS08860 (WP_303896447.1, 1395 aa)
Not found in this genome: PsaA (COG5701), PsaB (COG5702), PsaC (COG5703), PsaD (COG5704), PsaE (COG5705), PsaF (COG5706), PsaI (COG5707), PsaJ (COG5708), PsaK (COG5709), PsaL (COG5710), PsaM (COG5711), Ycf4 (COG5712), Ycf37 (COG5714), Ycf33 (COG5715), LHCA5 (COG5743), PsaX (COG5745)

Pathway or system: Photosystem I.
